Organism: Oryza glaberrima

Inferred computationally, by protein orthology, from the curated rice pathway; names of forms and residue numbers follow that pathway's proteins.

Steps in order:

Step 1: 5-oxoprolinase (ATP-hydrolysing)
Inputs: OPRO + H2O + ATP
Outputs: L-Glu + Pi + ADP
Compartment: cytosol
Enzyme or catalyst: LOC127782410, 5-oxoprolinase (ATP-hydrolyzing) activity (EC 3.5.2.9)
Where:
  OPRO = 5-oxo-L-prolinate
  L-Glu = L-glutamate(1-)
Followed by: step 2

Step 2: Glutamate--cysteine ligase
Inputs: L-Cys + L-Glu + ATP
Outputs: gGluCys + Pi + ADP
Compartment: cytosol
Enzyme or catalyst: Glutamate--cysteine ligase., glutamate-cysteine ligase activity (EC 6.3.2.2)
Where:
  L-Cys = L-cysteine zwitterion
  gGluCys = L-gamma-glutamyl-L-cysteinate(1-)
  Glutamate--cysteine ligase. = any of LOC127773777, ORGLA07G0113500
Followed by: step 3

Step 3: glutathione synthetase
Inputs: gGluCys + ATP + Gly
Outputs: GSH + Pi + ADP
Compartment: cytosol
Enzyme or catalyst: Glutathione synthase., glutathione synthase activity (EC 6.3.2.3)
Where:
  Gly = glycine zwitterion
  GSH = glutathionate(1-)
  Glutathione synthase. = any of ORGLA12G0123500, ORGLA11G0173400, ORGLA12G0074300

Members (6): LOC127773777, LOC127782410, ORGLA07G0113500, ORGLA11G0173400, ORGLA12G0074300, ORGLA12G0123500

These steps make up the pathway: Gamma-glutamyl cycle
Plant Reactome R-OGL-1119342

Parent pathway: Cofactor biosyntheses